Lipoic acid metabolism - Halorubrum trapanicum MBLA0071
KEGG pathway htp00785
Organism: Halorubrum trapanicum MBLA0071
The steps and any description are KEGG's general ones. This genome's genes are matched to them by orthology.
Only part of this genome's gene assignments is listed here.
Class: Metabolism > Metabolism of cofactors and vitamins

## Reactions
* Enzyme N6-(dihydrolipoyl)lysine <=> Enzyme N6-(lipoyl)lysine. Enzyme N6-(dihydrolipoyl)lysine + NAD+ <=> Enzyme N6-(lipoyl)lysine + NADH + H+ (R07618, EC 1.8.1.4). Catalysed by dihydrolipoyl dehydrogenase: lpdA (ACOZ36_14055).
* Dihydrolipoylprotein <=> Lipoylprotein. Dihydrolipoylprotein + NAD+ <=> Lipoylprotein + NADH + H+ (R03815, EC 1.8.1.4). Catalysed by dihydrolipoyl dehydrogenase: lpdA.
